Clusters of the STRING functional association network
Organism: Klebsiella oxytoca

Alditol phosphate metabolic process, and CDP-diacylglycerol biosynthetic process: plsB, gpsA, plsC, glpC, glpB, glpA
Mixed, incl. Glycerol metabolic process, and MGS-like domain: gldA, dhaK, AKL34320.1, dhaL, dhaK_1, AKL34323.1, gldA-2, acoR_1, yqhD_1, AKL34776.1, iolS_3, mgsA
Glycerone kinase activity, and Glycerol catabolic process: dhaK, AKL34320.1, dhaL, dhaK_1, gldA-2
Iron-containing alcohol dehydrogenase, and MGS-like domain: gldA, yqhD_1, AKL34776.1, iolS_3, mgsA
Mixed, incl. Transcription regulator LuxR, C-terminal, and MASE1: uhpA, AKL33743.1, AKL33744.1, uhpT, glpT_3, uhpC_2
Mixed, incl. Glycogen metabolic process, and Trehalose metabolic process: malS, treF, glgB, glgX, glgC, glgA, AKL34036.1, AKL34043.1, malQ, AKL35574.1, otsB, otsA, treA, yghA_2, AKL35973.1, yetF_2, AKL35975.1, AKL35976.1, AKL35977.1, AKL35980.1, yciE, AKL35982.1, AKL35983.1, AKL36523.1, AKL36524.1, AKL36525.1, yetF_2-2, AKL38087.1, glgB-2, glgC-2, treB, treC, glgC-3, glgB-3
Glycogen metabolic process, and Trehalose metabolic process: malS, treF, glgB, glgX, glgC, glgA, AKL34036.1, AKL34043.1, malQ, AKL35574.1, otsB, otsA, treA, AKL35977.1, AKL36523.1, AKL36524.1, AKL36525.1, AKL38087.1, glgB-2, glgC-2, treB, treC, glgC-3, glgB-3
Glycogen metabolic process, and Amylase activity: malS, glgB, glgX, glgC, glgA, AKL34036.1, AKL34043.1, malQ, AKL35574.1, AKL36525.1, AKL38087.1, glgB-2, glgC-2, glgC-3, glgB-3
Glycogen metabolism, and Carbohydrate phosphorylase: glgB, glgX, glgC, glgA, AKL34036.1, AKL34043.1, malQ, glgC-2, glgC-3, glgB-3
Glycogen metabolism, and Carbohydrate phosphorylase: glgX, AKL34043.1, malQ, glgC-3, glgB-3
Amylase activity, and Glycogen catabolic process: malS, AKL35574.1, AKL36525.1, AKL38087.1, glgB-2
Trehalose catabolic process, and Domain of unknown function (DUF3459): treF, treA, AKL35977.1, AKL36523.1, AKL36524.1
Mixed, incl. Domain of unknown function (DUF892), and Protein of unknown function (DUF421): yghA_2, AKL35980.1, yciE, AKL35982.1, AKL35983.1, yetF_2-2
Mixed, incl. Maltose transmembrane transporter activity, and glycerol-3-phosphate transmembrane transporter activity: malM, lamB, malK_3, malE, malF, malG, AKL34017.1, ugpA_3, ugpE, ugpC, malT, yesO, ugpC_4, ycjP_3, ycjO, AKL35717.1, ycjP_4, ugpC_1, scrY_6, lamB_4, malG_1, malF_1, AKL37762.1, malK_1, AKL38463.1, AKL38464.1, AKL38466.1, AKL38467.1
Mixed, incl. glycerol-3-phosphate transmembrane transporter activity, and ABC-type maltose transporter activity: AKL34017.1, ugpA_3, ugpE, ugpC, yesO, ugpC_4, ycjP_3, ycjO, AKL35717.1, ycjP_4, ugpC_1, malG_1, malF_1, AKL37762.1, malK_1, AKL38463.1, AKL38464.1, AKL38466.1, AKL38467.1
Mixed, incl. glycerol-3-phosphate transmembrane transporter activity, and Bacterial extracellular solute-binding protein: AKL34017.1, ugpA_3, ugpE, ugpC, yesO, ugpC_4, ycjP_3, ycjO, AKL35717.1, AKL38463.1, AKL38464.1, AKL38466.1, AKL38467.1
glycerol-3-phosphate transmembrane transporter activity, and Bacterial extracellular solute-binding protein: AKL34017.1, ugpA_3, ugpE, ugpC, AKL38463.1, AKL38464.1, AKL38466.1, AKL38467.1
Mixed, incl. Horizontal gene transfer, and DHHA1 domain: AKL33540.1, fpr, recG, trmH_1, ykfG, AKL33959.1, smf, isiB, xerD, AKL34531.1, AKL36940.1, AKL37219.1
Mixed, incl. ABC-type maltose transporter activity, and TOBE domain: yesO, ugpC_4, ycjP_3, ycjO, AKL35717.1
Mixed, incl. Horizontal gene transfer, and Maf-like protein: AKL33540.1, ykfG, AKL33959.1, smf, AKL36940.1, AKL37219.1
Mixed, incl. ABC-type maltose transporter activity, and TOBE domain: ycjP_4, ugpC_1, malG_1, malF_1, AKL37762.1, malK_1
Maltose transmembrane transporter activity, and Bacterial chemotaxis: malM, lamB, malK_3, malE, malF, malG
Mixed, incl. ABC-type polyamine transporter activity, and Bacterial extracellular solute-binding protein: phnX, phnW, yvoA_1, AKL33753.1, AKL33754.1, AKL33755.1, modB_1, AKL35932.1, AKL35933.1, AKL35934.1, potF_1, AKL36387.1, ydcU, ydcV, malK_2, AKL36430.1, AKL36431.1, potA, potB, potC, potD, fbpC-2, potH_2, fbpA, AKL37273.1, potH_2-2, potG, potF, AKL37888.1, AKL37889.1, fbpC
Mixed, incl. ABC-type polyamine transporter activity, and Bacterial extracellular solute-binding protein: AKL35932.1, AKL35933.1, AKL35934.1, potF_1, AKL36387.1, ydcU, ydcV, malK_2, AKL36430.1, AKL36431.1, potA, potB, potC, potD, fbpC-2, potH_2, fbpA, AKL37273.1, potH_2-2, potG, potF, AKL37888.1, AKL37889.1, fbpC
Mixed, incl. ABC-type ferric iron transporter activity, and Bacterial extracellular solute-binding protein: AKL35932.1, AKL35933.1, AKL35934.1, malK_2, AKL36430.1, AKL36431.1, fbpC-2, potH_2, fbpA, AKL37888.1, AKL37889.1, fbpC
ABC-type ferric iron transporter activity, and Thiamine transport: malK_2, AKL36430.1, AKL36431.1, AKL37888.1, AKL37889.1, fbpC
ABC-type polyamine transporter activity, and Polyamine binding: potA, potB, potC, potD, AKL37273.1, potH_2-2, potG, potF
Mixed, incl. Organic phosphonate catabolic process, and Alcohol binding: phnX, phnW, yvoA_1, AKL33753.1, AKL33754.1, AKL33755.1, modB_1
Mixed, incl. Symporter activity, and Galactosidase activity: pepE, AKL33476.1, lacA, lacY, AKL33609.1, AKL33632.1, AKL33788.1, AKL33867.1, AKL33868.1, AKL38742.1, yagU_2, AKL34295.1, ebgC, ebgA, yicJ_6-2, xynB_1, AKL34384.1, AKL34385.1, AKL34909.1, AKL34910.1, AKL34911.1, AKL35041.1, AKL35108.1, AKL35109.1, AKL35110.1, AKL35635.1, yicJ_4, AKL35645.1, AKL35742.1, lacY-2, lacZ, AKL36424.1, AKL36425.1, AKL36426.1, AKL36427.1, yagU_1, AKL36606.1, AKL38884.1, AKL36740.1, AKL36941.1, AKL36978.1, AKL36979.1, AKL37017.1, AKL37085.1, AKL38928.1, AKL37598.1, AKL37600.1, AKL37668.1, lacI, AKL37758.1, ganB, AKL37812.1, AKL37813.1, AKL37815.1, aroP_2, AKL38141.1, AKL38142.1, AKL38532.1
Mixed, incl. Symporter activity, and Galactosidase activity: pepE, AKL33476.1, lacA, lacY, AKL33609.1, AKL33632.1, AKL33788.1, AKL33867.1, AKL33868.1, AKL38742.1, yagU_2, AKL34295.1, ebgC, ebgA, yicJ_6-2, xynB_1, AKL34384.1, AKL34385.1, AKL35041.1, AKL35108.1, AKL35109.1, AKL35110.1, AKL35635.1, yicJ_4, AKL35645.1, AKL35742.1, lacY-2, lacZ, AKL36424.1, AKL36425.1, AKL36426.1, AKL36427.1, yagU_1, AKL36606.1, AKL38884.1, AKL36740.1, AKL36941.1, AKL36978.1, AKL36979.1, AKL37017.1, AKL37085.1, AKL38928.1, AKL37598.1, AKL37600.1, AKL37668.1, lacI, AKL37758.1, ganB, aroP_2, AKL38141.1, AKL38142.1, AKL38532.1
Mixed, incl. Galactosidase activity, and Symporter activity: pepE, AKL33476.1, lacA, lacY, AKL33609.1, AKL33632.1, AKL33788.1, AKL33867.1, AKL33868.1, AKL38742.1, yagU_2, AKL34295.1, ebgC, ebgA, yicJ_6-2, xynB_1, AKL34384.1, AKL34385.1, AKL35041.1, AKL35108.1, AKL35109.1, AKL35110.1, AKL35635.1, yicJ_4, AKL35645.1, AKL35742.1, lacY-2, lacZ, yagU_1, AKL36606.1, AKL38884.1, AKL36740.1, AKL36941.1, AKL37017.1, AKL37085.1, AKL38928.1, AKL37598.1, AKL37600.1, AKL37668.1, lacI, AKL37758.1, ganB, aroP_2, AKL38141.1, AKL38142.1, AKL38532.1
Mixed, incl. Galactosidase activity, and Glycosyl hydrolases family 43: pepE, AKL33476.1, AKL33609.1, AKL33632.1, AKL33788.1, AKL33867.1, AKL33868.1, AKL38742.1, AKL34295.1, ebgC, ebgA, yicJ_6-2, xynB_1, AKL34384.1, AKL34385.1, AKL35041.1, AKL35108.1, AKL35109.1, AKL35110.1, AKL35635.1, yicJ_4, AKL35645.1, AKL35742.1, lacZ, AKL38884.1, AKL36740.1, AKL37085.1, AKL37668.1, AKL37758.1, ganB, aroP_2, AKL38141.1, AKL38142.1, AKL38532.1
Mixed, incl. Galactosidase activity, and Glycosyl hydrolases family 43: pepE, AKL33609.1, AKL33632.1, AKL33788.1, AKL33867.1, AKL33868.1, AKL38742.1, AKL34295.1, ebgC, ebgA, AKL35041.1, AKL35108.1, AKL35109.1, AKL35110.1, AKL35635.1, yicJ_4, AKL35645.1, AKL35742.1, lacZ, AKL38884.1, AKL36740.1, AKL37085.1, AKL37668.1, AKL37758.1, ganB, aroP_2, AKL38141.1, AKL38142.1, AKL38532.1
Mixed, incl. Galactosidase activity, and Galactose mutarotase-like: pepE, AKL33609.1, AKL33788.1, AKL33867.1, AKL33868.1, AKL38742.1, AKL34295.1, ebgC, ebgA, AKL35041.1, lacZ, AKL37085.1, AKL37758.1, ganB, AKL38532.1
Galactosidase activity, and Galactose mutarotase-like: AKL33609.1, AKL33788.1, AKL34295.1, ebgC, ebgA, AKL35041.1, lacZ, AKL37085.1, AKL37758.1, AKL38532.1
Sphingolipid metabolism, and Beta-galactosidase trimerisation domain: AKL33609.1, lacZ, AKL37085.1, AKL37758.1, AKL38532.1
Mixed, incl. Polygalacturonase activity, and Glycosyl Hydrolase Family 88: AKL33632.1, AKL35108.1, AKL35109.1, AKL35110.1, AKL35635.1, yicJ_4, AKL35645.1, AKL35742.1, AKL38884.1, AKL36740.1, AKL37668.1
Mixed, incl. MFS/sugar transport protein, and Glycosyl Hydrolase Family 88: AKL35635.1, yicJ_4, AKL35645.1, AKL35742.1, AKL38884.1, AKL36740.1
Polygalacturonase activity, and Xylanase activity: AKL33632.1, AKL35108.1, AKL35109.1, AKL35110.1, AKL37668.1
Chlorocyclohexane and chlorobenzene degradation, and Xylanase activity: AKL33476.1, yicJ_6-2, xynB_1, AKL34384.1, AKL34385.1
